L-phenylalanine degradation in Amycolatopsis bartoniae

Class: Amino-acid degradation. Proteins placed by automatic annotation (unreviewed entries).

Other members. Genes: GCM10017566_14160 (A0A8H9MB39)
